MapMan bin: Protein modification > phosphorylation > TKL protein kinase superfamily > LRR-VI protein kinase families
Species: Ceratophyllum demersum
Database: MapMan bin assignment (PLAZA 5.0)
Identifier: 18.4.1.6
Parent bin: Protein modification > phosphorylation > TKL protein kinase superfamily
Child terms with annotated genes: Protein modification > phosphorylation > TKL protein kinase superfamily > LRR-VI protein kinase families > protein kinase (LRR-VI-1) (6); Protein modification > phosphorylation > TKL protein kinase superfamily > LRR-VI protein kinase families > protein kinase (LRR-VI-2) (10)

Protein modification > phosphorylation > TKL protein kinase superfamily > LRR-VI protein kinase families > protein kinase (LRR-VI-1) (6):
- CDE10G0952
- CDE10G1074
- CDE07G0458
- CDE04G2449
- CDE09G0535
- CDE02G3358

Protein modification > phosphorylation > TKL protein kinase superfamily > LRR-VI protein kinase families > protein kinase (LRR-VI-2) (10):
CDE04G0780 CDE04G1580 CDE04G2733 CDE06G0330 CDE06G0913 CDE08G0438 CDE08G0612 CDE10G0452 CDE10G0667 CDE10G0976
